Base excision repair - Evansella cellulosilytica
KEGG pathway bco03410
Organism: Evansella cellulosilytica (Prokaryotes > Bacteria > Bacilli > Evansella)
Projected from a reference pathway through KEGG orthologs, so not all of it need apply to this organism.
Class: Genetic Information Processing > Replication and repair

## Genes
  Bcell_1914: endonuclease III [K10773; EC 3.2.2.-, 4.2.99.18]
  Bcell_4147: uracil-DNA glycosylase [K03648; EC 3.2.2.27]
  Bcell_0968: A/G-specific adenine glycosylase [K03575; EC 3.2.2.31]
  Bcell_0881: DNA-3-methyladenine glycosylase [K03652; EC 3.2.2.21]
  Bcell_3213: formamidopyrimidine-DNA glycosylase [K10563; EC 3.2.2.23, 4.2.99.18]
  Bcell_0842: DNA-(apurinic or apyrimidinic site) lyase [K10563; EC 3.2.2.23, 4.2.99.18]
  Bcell_0812: HhH-GPD family protein [K01247; EC 3.2.2.21]
  Bcell_1626: apurinic endonuclease Apn1 [K01151; EC 3.1.21.2]
  Bcell_3214: DNA polymerase I [K02335; EC 2.7.7.7]
  Bcell_1506: single-stranded-DNA-specific exonuclease RecJ [K07462; EC 3.1.-.-]
  Bcell_0432: DNA ligase, NAD-dependent [K01972; EC 6.5.1.2]
